Peptidoglycan biosynthesis in [Eubacterium] cellulosolvens 6

Class: Cell wall biogenesis. Proteins placed by automatic annotation (unreviewed entries).

Member: D-alanine--D-alanine ligase (EC 6.3.2.4). Genes: ddl (EubceDRAFT1_2214, I5AW00)
  2 D-alanine + ATP = D-alanyl-D-alanine + ADP + phosphate + H(+) [RHEA:11224]
Member: UDP-N-acetylmuramate dehydrogenase (EC 1.3.1.98). Genes: murB (EubceDRAFT1_1117, I5AT11)
  UDP-N-acetyl-alpha-D-muramate + NADP(+) = UDP-N-acetyl-3-O-(1-carboxyvinyl)-alpha-D-glucosamine + NADPH + H(+) [RHEA:12248]
Member: glutamate racemase (EC 5.1.1.3). Genes: murI (EubceDRAFT1_1220, I5ATB4)
  L-glutamate = D-glutamate [RHEA:12813]
Member: UDP-N-acetylmuramoyl-L-alanine--D-glutamate ligase (EC 6.3.2.9). Genes: murD (EubceDRAFT1_1971, I5AVC2)
  UDP-N-acetyl-alpha-D-muramoyl-L-alanine + D-glutamate + ATP = UDP-N-acetyl-alpha-D-muramoyl-L-alanyl-D-glutamate + ADP + phosphate + H(+) [RHEA:16429]
Member: UDP-N-acetylglucosamine 1-carboxyvinyltransferase (EC 2.5.1.7). Genes: murA (EubceDRAFT1_1412, I5ATV0)
  phosphoenolpyruvate + UDP-N-acetyl-alpha-D-glucosamine = UDP-N-acetyl-3-O-(1-carboxyvinyl)-alpha-D-glucosamine + phosphate [RHEA:18681]
Member: UDP-N-acetylmuramate--L-alanine ligase (EC 6.3.2.8). Genes: murC (EubceDRAFT1_1270, I5ATG2)
  UDP-N-acetyl-alpha-D-muramate + L-alanine + ATP = UDP-N-acetyl-alpha-D-muramoyl-L-alanine + ADP + phosphate + H(+) [RHEA:23372]
Member: UDP-N-acetylmuramoyl-L-alanyl-D-glutamate--2,6-diaminopimelate ligase (EC 6.3.2.13). Genes: murE (EubceDRAFT1_1927, I5AV78)
  UDP-N-acetyl-alpha-D-muramoyl-L-alanyl-D-glutamate + meso-2,6-diaminopimelate + ATP = UDP-N-acetyl-alpha-D-muramoyl-L-alanyl-gamma-D-glutamyl-meso-2,6-diaminopimelate + ADP + phosphate + H(+) [RHEA:23676]
Member: peptidoglycan glycosyltransferase (EC 2.4.99.28). Genes: EubceDRAFT1_1743 (I5AUP7)
  [GlcNAc-(1->4)-Mur2Ac(oyl-L-Ala-gamma-D-Glu-L-Lys-D-Ala-D-Ala)](n)-di-trans,octa-cis-undecaprenyl diphosphate + beta-D-GlcNAc-(1->4)-Mur2Ac(oyl-L-Ala-gamma-D-Glu-L-Lys-D-Ala-D-Ala)-di-trans,octa-cis-undecaprenyl diphosphate = [GlcNAc-(1->4)-Mur2Ac(oyl-L-Ala-gamma-D-Glu-L-Lys-D-Ala-D-Ala)](n+1)-di-trans,octa-cis-undecaprenyl diphosphate + di-trans,octa-cis-undecaprenyl diphosphate + H(+) [RHEA:23708]
Member: UDP-N-acetylmuramoyl-tripeptide--D-alanyl-D-alanine ligase (EC 6.3.2.10). Genes: murF (EubceDRAFT1_2215, I5AW01)
  D-alanyl-D-alanine + UDP-N-acetyl-alpha-D-muramoyl-L-alanyl-gamma-D-glutamyl-meso-2,6-diaminopimelate + ATP = UDP-N-acetyl-alpha-D-muramoyl-L-alanyl-gamma-D-glutamyl-meso-2,6-diaminopimeloyl-D-alanyl-D-alanine + ADP + phosphate + H(+) [RHEA:28374]
Member: phospho-N-acetylmuramoyl-pentapeptide-transferase (EC 2.7.8.13). Genes: mraY (EubceDRAFT1_1970, I5AVC1)
  UDP-N-acetyl-alpha-D-muramoyl-L-alanyl-gamma-D-glutamyl-meso-2,6-diaminopimeloyl-D-alanyl-D-alanine + di-trans,octa-cis-undecaprenyl phosphate = di-trans,octa-cis-undecaprenyl diphospho-N-acetyl-alpha-D-muramoyl-L-alanyl-D-glutamyl-meso-2,6-diaminopimeloyl-D-alanyl-D-alanine + UMP [RHEA:28386]
Member: undecaprenyldiphospho-muramoylpentapeptide beta-N-acetylglucosaminyltransferase (EC 2.4.1.227). Genes: murG (EubceDRAFT1_1380, I5ATR8)
  di-trans,octa-cis-undecaprenyl diphospho-N-acetyl-alpha-D-muramoyl-L-alanyl-D-glutamyl-meso-2,6-diaminopimeloyl-D-alanyl-D-alanine + UDP-N-acetyl-alpha-D-glucosamine = di-trans,octa-cis-undecaprenyl diphospho-[N-acetyl-alpha-D-glucosaminyl-(1->4)]-N-acetyl-alpha-D-muramoyl-L-alanyl-D-glutamyl-meso-2,6-diaminopimeloyl-D-alanyl-D-alanine + UDP + H(+) [RHEA:31227]
Member: lipid II isoglutaminyl synthase (glutamine-hydrolyzing) (EC 6.3.5.13); glutaminase (EC 3.5.1.2). Genes: gatD (EubceDRAFT1_1962, I5AVB3)
  beta-D-GlcNAc-(1->4)-Mur2Ac(oyl-L-Ala-gamma-D-Glu-L-Lys-D-Ala-D-Ala)-di-trans,octa-cis-undecaprenyl diphosphate + L-glutamine + ATP + H2O = beta-D-GlcNAc-(1->4)-Mur2Ac(oyl-L-Ala-D-isoglutaminyl-L-Lys-D-Ala-D-Ala)-di-trans,octa-cis-undecaprenyl diphosphate + L-glutamate + ADP + phosphate + H(+) [RHEA:57928]
  L-glutamine + H2O = L-glutamate + NH4(+) [RHEA:15889]
Member: lipid II isoglutaminyl synthase (glutamine-hydrolyzing) (EC 6.3.5.13). Genes: murT (EubceDRAFT1_1961, I5AVB2)
  beta-D-GlcNAc-(1->4)-Mur2Ac(oyl-L-Ala-gamma-D-Glu-L-Lys-D-Ala-D-Ala)-di-trans,octa-cis-undecaprenyl diphosphate + L-glutamine + ATP + H2O = beta-D-GlcNAc-(1->4)-Mur2Ac(oyl-L-Ala-D-isoglutaminyl-L-Lys-D-Ala-D-Ala)-di-trans,octa-cis-undecaprenyl diphosphate + L-glutamate + ADP + phosphate + H(+) [RHEA:57928]
  beta-D-GlcNAc-(1->4)-Mur2Ac(oyl-L-Ala-gamma-D-O-P-Glu-L-Lys-D-Ala-D-Ala)-di-trans,octa-cis-undecaprenyl diphosphate + NH4(+) = beta-D-GlcNAc-(1->4)-Mur2Ac(oyl-L-Ala-D-isoglutaminyl-L-Lys-D-Ala-D-Ala)-di-trans,octa-cis-undecaprenyl diphosphate + phosphate + H(+) [RHEA:57932]
  beta-D-GlcNAc-(1->4)-Mur2Ac(oyl-L-Ala-gamma-D-Glu-L-Lys-D-Ala-D-Ala)-di-trans,octa-cis-undecaprenyl diphosphate + ATP = beta-D-GlcNAc-(1->4)-Mur2Ac(oyl-L-Ala-gamma-D-O-P-Glu-L-Lys-D-Ala-D-Ala)-di-trans,octa-cis-undecaprenyl diphosphate + ADP [RHEA:59488]
Other members. Genes: EubceDRAFT1_0472 (I5AR99), EubceDRAFT1_0967 (I5ASL9), EubceDRAFT1_1601 (I5AUB7), EubceDRAFT1_1815 (I5AUW9), EubceDRAFT1_2213 (I5AVZ9)
